Phosphatidylethanolamine biosynthesis in Nitratireductor mangrovi

Class: Phospholipid metabolism. Proteins placed by automatic annotation (unreviewed entries).

Sub-pathway: phosphatidylethanolamine from CDP-diacylglycerol
Step 2 of 2: phosphatidylserine decarboxylase (EC 4.1.1.65). Genes: psd (FQ775_11955, A0A5B8KZJ7)
  a 1,2-diacyl-sn-glycero-3-phospho-L-serine + H(+) = a 1,2-diacyl-sn-glycero-3-phosphoethanolamine + CO2 [RHEA:20828]
